Lipoprotein biosynthesis (N-acyl transfer) in Corynebacterium lipophiloflavum DSM 44291

Class: Protein modification. Proteins placed by automatic annotation (unreviewed entries).

Member: apolipoprotein N-acyltransferase (EC 2.3.1.269). Genes: lnt (HMPREF0298_1613, C0XT43)
  N-terminal S-1,2-diacyl-sn-glyceryl-L-cysteinyl-[lipoprotein] + a glycerophospholipid = N-acyl-S-1,2-diacyl-sn-glyceryl-L-cysteinyl-[lipoprotein] + a 2-acyl-sn-glycero-3-phospholipid + H(+) [RHEA:48228]
